Organism: Tarenaya hassleriana
Source: MapMan bin assignment (PLAZA 5.0)

Exosome complex (32):
THA.LOC104812079, THA.LOC104825324, THA.LOC104823663, THA.LOC104820014, THA.LOC104815315, THA.LOC104819037, THA.LOC104809621, THA.LOC104822697, THA.LOC104814967, THA.LOC104801749, THA.LOC104814901, THA.LOC104811177, THA.LOC104826151, THA.LOC104824976, THA.LOC104807116, THA.LOC104815950, THA.LOC104821442, THA.LOC104815789, THA.LOC104821579, THA.LOC104815465, THA.LOC104812025, THA.LOC104814772, THA.LOC104804880, THA.LOC104805548, THA.LOC104819712,
THA.LOC104805556, THA.LOC104826376, THA.LOC104803321, THA.LOC104799923, THA.LOC104817331, THA.LOC104801157, THA.LOC104808911

MRNA deadenylation-dependent decay (39):
THA.LOC104799481, THA.LOC104799560, THA.LOC104800517, THA.LOC104800634, THA.LOC104801485, THA.LOC104801500, THA.LOC104802711, THA.LOC104802864, THA.LOC104803017, THA.LOC104803473, THA.LOC104805751, THA.LOC104805813, THA.LOC104805989, THA.LOC104808528, THA.LOC104809882, THA.LOC104810297, THA.LOC104810794, THA.LOC104810834, THA.LOC104810931, THA.LOC104810960, THA.LOC104813649, THA.LOC104814077, THA.LOC104814100, THA.LOC104815682, THA.LOC104817022,
THA.LOC104817284, THA.LOC104820670, THA.LOC104820727, THA.LOC104820736, THA.LOC104820825, THA.LOC104822709, THA.LOC104822731, THA.LOC104823498, THA.LOC104824490, THA.LOC104825394, THA.LOC104826337, THA.LOC104826353, THA.LOC104826436, THA.LOC104827300

Non-canonical decapping and decay (6):
THA.LOC104798349, THA.LOC104808440, THA.LOC104809408, THA.LOC104811387, THA.LOC104813193, THA.LOC104814458

MapMan bin: RNA processing > RNA surveillance
Identifier: 16.4
Parent bin: RNA processing
Child terms with annotated genes: RNA processing > RNA surveillance > exosome complex (32); RNA processing > RNA surveillance > mRNA deadenylation-dependent decay (39); RNA processing > RNA surveillance > non-canonical RNA decapping and decay (6)
